A KEGG organism pathway
Organism: Chryseobacterium suipulveris (Prokaryotes > Bacteria > Bacteroidota > Chryseobacterium)
Genes are placed on KEGG's reference pathway by orthology. The organism may not use every step.
Only part of this genome's gene assignments is listed here.

## Reaction sequence 1
(1) Phosphoenolpyruvate + CO2 => Oxaloacetate. Orthophosphate + Oxaloacetate <=> H2O + Phosphoenolpyruvate + CO2 (R00345, EC 4.1.1.31). Catalysed by phosphoenolpyruvate carboxylase: MTP09_04885.
(2) Oxaloacetate => (S)-Malate. (S)-Malate + NAD+ <=> Oxaloacetate + NADH + H+ (R00342, EC 1.1.1.37). Catalysed by malate dehydrogenase: MTP09_02785.

## Reaction sequence 2
(1) (S)-Malate <=> Pyruvate + CO2. (S)-Malate + NADP+ <=> Pyruvate + CO2 + NADPH + H+ (R00216, EC 1.1.1.40). Catalysed by malate dehydrogenase (oxaloacetate-decarboxylating)(NADP+): MTP09_12035.
(2) Pyruvate => Phosphoenolpyruvate. ATP + Pyruvate + Orthophosphate <=> AMP + Phosphoenolpyruvate + Diphosphate (R00206, EC 2.7.9.1). Catalysed by pyruvate, orthophosphate dikinase: ppdK (MTP09_07175).

## Reaction sequence 3 (genes listed for only part of it)
(1) CO2 + D-Ribulose 1,5-bisphosphate => 3-Phospho-D-glycerate. Reaction R00024.
(2) 3-Phospho-D-glycerate => 3-Phospho-D-glyceroyl phosphate. ATP + 3-Phospho-D-glycerate <=> ADP + 3-Phospho-D-glyceroyl phosphate (R01512, EC 2.7.2.3). Catalysed by phosphoglycerate kinase: MTP09_00215.
(3) 3-Phospho-D-glyceroyl phosphate => D-Glyceraldehyde 3-phosphate. D-Glyceraldehyde 3-phosphate + Orthophosphate + NAD+ <=> 3-Phospho-D-glyceroyl phosphate + NADH + H+ (R01061, EC 1.2.1.12). Catalysed by glyceraldehyde 3-phosphate dehydrogenase (phosphorylating): gap (MTP09_10035).
(4) D-Glyceraldehyde 3-phosphate <=> Glycerone phosphate (R01015, EC 5.3.1.1). Catalysed by triosephosphate isomerase (TIM): tpiA (MTP09_08295).
(5) D-Glyceraldehyde 3-phosphate + Glycerone phosphate => D-Fructose 1,6-bisphosphate. D-Fructose 1,6-bisphosphate <=> Glycerone phosphate + D-Glyceraldehyde 3-phosphate (R01068, EC 4.1.2.13). Catalysed by fructose-bisphosphate aldolase, class II: fbaA (MTP09_00500).
(6) D-Fructose 1,6-bisphosphate => D-Fructose 6-phosphate. D-Fructose 1,6-bisphosphate + H2O <=> D-Fructose 6-phosphate + Orthophosphate (R00762, EC 3.1.3.11). Catalysed by fructose-1,6-bisphosphatase I: fbp (MTP09_03370).
(7) D-Fructose 6-phosphate + D-Glyceraldehyde 3-phosphate <=> D-Erythrose 4-phosphate + D-Xylulose 5-phosphate (R01067, EC 2.2.1.1). Catalysed by transketolase: MTP09_10295, MTP09_10300.
(8) D-Erythrose 4-phosphate + Glycerone phosphate => Sedoheptulose 1,7-bisphosphate. Sedoheptulose 1,7-bisphosphate <=> Glycerone phosphate + D-Erythrose 4-phosphate (R01829, EC 4.1.2.13). Catalysed by fructose-bisphosphate aldolase, class II: fbaA.
(9) From the product of step 7: D-Erythrose 4-phosphate + D-Fructose 6-phosphate => Sedoheptulose 7-phosphate + D-Glyceraldehyde 3-phosphate. Sedoheptulose 7-phosphate + D-Glyceraldehyde 3-phosphate <=> D-Erythrose 4-phosphate + D-Fructose 6-phosphate (R08575, EC 2.2.1.2). Catalysed by transaldolase: fsa (MTP09_06870).
(10) From the product of step 8: Sedoheptulose 1,7-bisphosphate => Sedoheptulose 7-phosphate. Reaction R01845.
(11) Sedoheptulose 7-phosphate + D-Glyceraldehyde 3-phosphate <=> D-Ribose 5-phosphate + D-Xylulose 5-phosphate (R01641, EC 2.2.1.1). Catalysed by transketolase: MTP09_10295, MTP09_10300.
(12) D-Ribose 5-phosphate <=> D-Ribulose 5-phosphate (R01056, EC 5.3.1.6). Catalysed by ribose 5-phosphate isomerase B: rpiB (MTP09_00210).
(13) From the product of step 11: D-Xylulose 5-phosphate => D-Ribulose 5-phosphate. D-Ribulose 5-phosphate <=> D-Xylulose 5-phosphate (R01529, EC 5.1.3.1). Catalysed by ribulose-phosphate 3-epimerase: rpe (MTP09_08185).
(14) D-Ribulose 5-phosphate => D-Ribulose 1,5-bisphosphate. Reaction R01523.

## Further reactions
* Oxaloacetate => Phosphoenolpyruvate. ATP + Oxaloacetate <=> ADP + Phosphoenolpyruvate + CO2 (R00341, EC 4.1.1.49). Catalysed by phosphoenolpyruvate carboxykinase (ATP): pckA (MTP09_01745).

Name of this pathway: Carbon fixation in photosynthetic organisms - Chryseobacterium suipulveris
KEGG pathway csup00710
Class: Metabolism > Energy metabolism

## Modules complete in this genome
* CAM (Crassulacean acid metabolism), dark (M00168)
* CAM (Crassulacean acid metabolism), light (M00169)
